Organism: Pseudovibrio exalbescens. Proteins placed by automatic annotation (unreviewed entries).

Sub-pathway: L-homocysteine from S-adenosyl-L-homocysteine
Step 1 of 1: adenosylhomocysteinase (EC 3.13.2.1). Genes: ahcY (A3843_08290, A0A1U7JI09)
  S-adenosyl-L-homocysteine + H2O = L-homocysteine + adenosine [RHEA:21708]

Pathway: L-homocysteine biosynthesis (amino-acid biosynthesis) in Pseudovibrio exalbescens.
